Organism: Rattus norvegicus (translated from human by orthology)
Evidence: text mining, prediction, high-throughput screens or automatic expansion of pathway diagrams; not curated as such by hand

Text-mined or predicted regulation:
1. Transcription factors without a cited paper, each regulates transcription of [this gene product]: Atf2, Pax6, Smad5 [ReMap, DoRothEA confidence D]; E2f6, Taf1 [ENCODE-proximal]; Egr1, Ets1, Hnf4a [PAZAR, DoRothEA confidence D]; Myc [RegNetwork, TRED, DoRothEA confidence D]; Tbp [IntAct, DoRothEA confidence D]

Target: D3ZX87
Identifier: D3ZX87